Carbohydrate-active enzymes of one genome, by CAZy family (locus or protein name [GenBank protein]).
Glycoside Hydrolases (GH) in 52 proteins; GlycosylTransferases (GT) in 50 proteins; Polysaccharide Lyases (PL) in 1 proteins; Carbohydrate Esterases (CE) in 4 proteins; Carbohydrate-Binding Modules (CBM) in 11 proteins

GH1
  ACAD36_00867 [XYX72906.1]
  ACAD36_02273 [XYX74282.1]
GH2
  ACAD36_00137 (fragment) [XYX72183.1]
  ACAD36_02134 [XYX74143.1]
GH3
  ACAD36_00936 [XYX72972.1]
  ACAD36_00634 [XYX72677.1]
  ACAD36_01027 [XYX73062.1]
  ACAD36_00258 [XYX72304.1]
GH4
  ACAD36_00329 [XYX72375.1]
GH5+CBM2
  ACAD36_02441 [XYX74448.1]
GH10
  ACAD36_01690 [XYX73709.1]
  ACAD36_00803 [XYX72845.1]
GH10+CBM22
  ACAD36_01691 [XYX73710.1]
GH13
  ACAD36_01734 (Tres_1) [XYX73752.1]
  ACAD36_02402 (Tres_2) [XYX74409.1]
  ACAD36_00623 [XYX72666.1]
  ACAD36_02796 [XYX74792.1]
  ACAD36_01392 [XYX73420.1]
  ACAD36_01426 (TreY) [XYX73454.1]
  ACAD36_02528 [XYX74531.1]
GH15
  ACAD36_00808 [XYX72850.1]
  ACAD36_01061 [XYX73095.1]
GH18
  ACAD36_00088 [XYX72134.1]
GH20
  ACAD36_02155 (ExoI) [XYX74164.1]
GH26
  ACAD36_02694 [XYX74694.1]
  ACAD36_02718 (Opgc_2) [XYX74718.1]
  ACAD36_02695 [XYX74695.1]
  ACAD36_02277 (Opgc_1) [XYX74286.1]
GH27
  ACAD36_00237 (AgaA) [XYX72283.1]
GH31
  ACAD36_00866 (YicI) [XYX72905.1]
GH32
  ACAD36_00569 [XYX72612.1]
GH35
  ACAD36_02705 [XYX74705.1]
GH36
  ACAD36_00304 [XYX72350.1]
GH38
  ACAD36_01253 [XYX73283.1]
  ACAD36_00328 [XYX72374.1]
GH42
  ACAD36_00865 [XYX72904.1]
GH43
  ACAD36_02231 [XYX74240.1]
GH51
  ACAD36_02433 [XYX74440.1]
  ACAD36_00238 [XYX72284.1]
  ACAD36_00280 [XYX72326.1]
GH68
  ACAD36_00570 [XYX72613.1]
GH95
  ACAD36_00239 [XYX72285.1]
GH127
  ACAD36_00768 [XYX72811.1]
GH146
  ACAD36_00337 [XYX72383.1]
GHnc
  ACAD36_00312 [XYX72358.1]
GT1
  ACAD36_00371 [XYX72417.1]
  ACAD36_00301 [XYX72347.1]
  ACAD36_00451 [XYX72497.1]
  ACAD36_00120 (RebG) [XYX72166.1]
GT2
  ACAD36_02347 [XYX74354.1]
  ACAD36_01269 [XYX73299.1]
  ACAD36_01000 [XYX73036.1]
  ACAD36_01005 [XYX73041.1]
  ACAD36_01003 [XYX73039.1]
  ACAD36_02280 [XYX74289.1]
  ACAD36_00711 [XYX72754.1]
  ACAD36_01002 [XYX73038.1]
  ACAD36_00999 [XYX73035.1]
  ACAD36_02100 [XYX74109.1]
  ACAD36_01341 [XYX73369.1]
  ACAD36_01007 [XYX73043.1]
GT2+GT2
  ACAD36_00799 [XYX72841.1]
GT4
  ACAD36_02971 [XYX74965.1]
  ACAD36_00683 [XYX72726.1]
  ACAD36_00270 (MfpsA) [XYX72316.1]
  ACAD36_01616 [XYX73636.1]
  ACAD36_02689 (Msha_2) [XYX74689.1]
  ACAD36_00684 [XYX72727.1]
  ACAD36_00990 [XYX73026.1]
  ACAD36_00792 [XYX72835.1]
  ACAD36_01610 [XYX73631.1]
  ACAD36_01732 [XYX73750.1]
  ACAD36_00957 [XYX72993.1]
  ACAD36_01618 (Msha_1) [XYX73638.1]
  ACAD36_01738 (GlgA) [XYX73756.1]
  ACAD36_00794 [XYX72837.1]
  ACAD36_00450 [XYX72496.1]
GT9
  ACAD36_02700 [XYX74700.1]
  ACAD36_02674 [XYX74674.1]
  ACAD36_02687 (Gph_2) [XYX74687.1]
GT20
  ACAD36_01074 [XYX73108.1]
GT28
  ACAD36_01885 (MurG) [XYX73898.1]
GT35
  ACAD36_01393 (GlgP) [XYX73421.1]
GT39
  ACAD36_02405 [XYX74412.1]
GT51
  ACAD36_00905 [XYX72942.1]
  ACAD36_00901 [XYX72939.1]
GT83
  ACAD36_02373 [XYX74380.1]
GT94
  ACAD36_00800 [XYX72842.1]
GT119
  ACAD36_01886 (FtsW) [XYX73899.1]
  ACAD36_00021 [XYX72068.1]
GTnc
  ACAD36_02709 [XYX74709.1]
  ACAD36_01619 [XYX73639.1]
  ACAD36_01016 [XYX73052.1]
  ACAD36_02688 [XYX74688.1]
  ACAD36_01271 [XYX73301.1]
PLnc
  ACAD36_00790 [XYX72833.1]
CE7
  ACAD36_00167 [XYX72213.1]
CE9
  ACAD36_02153 (NagA) [XYX74162.1]
CE14
  ACAD36_02266 (McA) (fragment) [XYX74275.1]
  ACAD36_02208 [XYX74217.1]
CBM38+GH81+CBM32+CBM32+CBM32
  ACAD36_01050 [XYX73084.1]
CBM48+GH13
  ACAD36_00729 (Glgx_1) [XYX72772.1]
  ACAD36_01391 (GlgB) [XYX73419.1]
  ACAD36_01425 (TreZ) [XYX73453.1]
  ACAD36_01395 [XYX73423.1]
  ACAD36_01427 (Glgx_2) [XYX73455.1]
CBM50+CBM50+CBM50+GH184
  ACAD36_01898 [XYX73911.1]
CBM63
  ACAD36_01479 [XYX73503.1]

This is Clavibacter nebraskensis CDK015.